Glutathione biosynthesis in Rodentibacter genomosp. 1

Class: Sulfur metabolism. Proteins placed by automatic annotation (unreviewed entries).

Sub-pathway: glutathione from L-cysteine and L-glutamate
Step 1 of 2: glutamate--cysteine ligase (EC 6.3.2.2); glutathione synthase (EC 6.3.2.3). Genes: gshAB (BKK54_08950, A0A1V3J3Q8)
  L-cysteine + L-glutamate + ATP = gamma-L-glutamyl-L-cysteine + ADP + phosphate + H(+) [RHEA:13285]
  gamma-L-glutamyl-L-cysteine + glycine + ATP = glutathione + ADP + phosphate + H(+) [RHEA:13557]
